# Protein homeostasis > ubiquitin-proteasome system > ubiquitin-fold protein conjugation > SUMO conjugation (sumoylation)

Organism: Cucumis sativus L.
Source: MapMan bin assignment (PLAZA 5.0)

Protein homeostasis > ubiquitin-proteasome system > ubiquitin-fold protein conjugation > SUMO conjugation (sumoylation) > ubiquitin-fold protein (SUMO) (5):
- CsaV3_3G004860
- CsaV3_5G006740
- CsaV3_5G034690
- CsaV3_6G015370
- CsaV3_6G037710

Protein homeostasis > ubiquitin-proteasome system > ubiquitin-fold protein conjugation > SUMO conjugation (sumoylation) > SUMO activating E1 heterodimer (2):
CsaV3_1G009770 CsaV3_2G015050

Protein homeostasis > ubiquitin-proteasome system > ubiquitin-fold protein conjugation > SUMO conjugation (sumoylation) > SUMO conjugation E2 enzyme (SCE1) (1):
CsaV3_2G035660

Protein homeostasis > ubiquitin-proteasome system > ubiquitin-fold protein conjugation > SUMO conjugation (sumoylation) > SUMO E3 ligase activities (2):
- CsaV3_1G013000
- CsaV3_4G033370

Protein homeostasis > ubiquitin-proteasome system > ubiquitin-fold protein conjugation > SUMO conjugation (sumoylation) > SUMO chain-forming-ligase E4 enzyme (PIAL) (1):
CsaV3_5G002370

Identifier: 19.2.2.2
Parent bin: Protein homeostasis > ubiquitin-proteasome system > ubiquitin-fold protein conjugation
Child terms with annotated genes: Protein homeostasis > ubiquitin-proteasome system > ubiquitin-fold protein conjugation > SUMO conjugation (sumoylation) > ubiquitin-fold protein (SUMO) (5); Protein homeostasis > ubiquitin-proteasome system > ubiquitin-fold protein conjugation > SUMO conjugation (sumoylation) > SUMO activating E1 heterodimer (2); Protein homeostasis > ubiquitin-proteasome system > ubiquitin-fold protein conjugation > SUMO conjugation (sumoylation) > SUMO conjugation E2 enzyme (SCE1) (1); Protein homeostasis > ubiquitin-proteasome system > ubiquitin-fold protein conjugation > SUMO conjugation (sumoylation) > SUMO E3 ligase activities (2); Protein homeostasis > ubiquitin-proteasome system > ubiquitin-fold protein conjugation > SUMO conjugation (sumoylation) > SUMO chain-forming-ligase E4 enzyme (PIAL) (1)
